Organism: Solanum tuberosum
Source: PotatoCyc_SGN Gramene table (computationally predicted pathway/genome database)

Reaction steps:
1. a tetrahydrofolate + ATP + formate <=> an N10-formyltetrahydrofolate + ADP + phosphate (EC 6.3.4.3)
   no enzyme is linked to this step in the database
2. an N10-formyltetrahydrofolate + L-glutamate + ATP => an N10-formyltetrahydrofolate + ADP + phosphate (EC 6.3.2.17)
   enzyme: FOLYLPOLYGLUTAMATE SYNTHASE, encoded by SGNU284690, SGNU293015
3. L-serine + a tetrahydrofolate <=> glycine + a 5,10-methylenetetrahydrofolate + H2O (EC 2.1.2.1)
   enzyme: GLYCINE HYDROXYMETHYLTRANSFERASE, encoded by SGNU281125, SGNU279960, SGNU288632, SGNU270808, SGNU294133, SGNU290965, SGNU287947, SGNU294373, SGNU273006, SGNU287946
4. a 5,10-methylenetetrahydrofolate + L-glutamate + ATP => a 5,10-methylenetetrahydrofolate + ADP + phosphate (EC 6.3.2.17)
   no enzyme is linked to this step in the database
5. a tetrahydrofolate + L-glutamate + ATP => a tetrahydrofolate + ADP + phosphate (EC 6.3.2.17)
   enzyme: TETRAHYDROFOLYLPOLYGLUTAMATE SYNTHASE, encoded by SGNU275541, SGNU284341
   enzyme: FOLYLPOLYGLUTAMATE SYNTHASE, encoded by SGNU284690, SGNU293015

Genes (14): SGNU284690, SGNU293015, SGNU281125, SGNU279960, SGNU288632, SGNU270808, SGNU294133, SGNU290965, SGNU287947, SGNU294373, SGNU273006, SGNU287946, SGNU275541, SGNU284341

The pathway described above is: folate polyglutamylation I

Identifier: PWY-2161
Pathway class: Folate Biosynthesis
Evidence in the reference record: experimental

Summary (from the reference record of this pathway):
General background: Folates act as carriers of one-carbon units in bacterial, mammalian and plant tissues and have been found central to the biosynthesis of various elemental compounds, including glycine, methionine, formylmethionine, thymidylate, pantothenate and purine nucleotides [PMID 11337394]. Polyglutamylation of folates up to seven glutamates appears to be crucial since the turnover rate of those compounds is markedly increased [PMID 9190084] and meets the high demands for folates as observed in plants [PMID 11960743]. The turnover of polyglutamylated folates is realized in various pathways (see folate polyglutamylation II) ensuring the recycling and interconversion of those at high costs produced metabolites. The broad variety of folates biosynthesized in tetrahydrofolate biosynthesis II or folate transformations II form the substrates for the polyglutamylation (this pathway) and the pathway transforming the various folate species (see folate transformations I). About the pathway: Polyglutamylation probably takes place after the reduction step of dihydrofoalate to tetrahydrofolate inclusive the subsequent conversion of related derivatives. The addition of glutamate residues to folate occurs via γ-carboxy-links that represent a specific bond which cannot be cleaved by peptidases or proteases specific for α-carboxyl-linked peptide bonds and require the catalytic specificity of gamma-glutamyl hydrolase. The serine hydroxymethyltransferase converts 5,10-methylene-THF to tetrahydrofolate and possesses also a second catalytic activity converting 5,10-methenyl-tetrahydrofolate to 5-formyl-tetrahydrofolate in the presence of glycine [PMID 2201683] [PMID 1536856]. In the next reaction(s) folylpolyglutamate synthase catalyzes the stepwise formation of polyglutamates from various folates [PMID 11752472] which range from terahydrofolate polyglutamates over N10formyl-tetrahydrofolates to 5,10-methylene-tetrahydrofolates. The intermediary step of the reversible formation of N10formyl-tetrahydrofolate from tetrahydrofolate is carried out by formate-tetrahydrofolate ligase (syn. 10-formyl-THF synthetase) which has been demonstrated to possess a monofunctional activity in plants in contrast to the trifunctional complex in other eucaryotes [PMID 1644815] [PMID 12668769].
